Pathway: One carbon pool by folate - Weissella paramesenteroides
KEGG pathway wpa00670
Organism: Weissella paramesenteroides (Prokaryotes > Bacteria > Bacilli > Weissella)
Derived from the reference map by orthology, which does not show that the pathway is active here.
Class: Metabolism > Metabolism of cofactors and vitamins

[C1-unit interconversion, prokaryotes (module M00140, complete in this genome)]
Step 1: Tetrahydrofolate <=> 5,10-Methylenetetrahydrofolate. 5,10-Methylenetetrahydrofolate + Glycine + H2O <=> Tetrahydrofolate + L-Serine (R00945, EC 2.1.2.1). Catalysed by glycine hydroxymethyltransferase: glyA (CO680_09530).
Step 2: 5,10-Methylenetetrahydrofolate <=> 5,10-Methenyltetrahydrofolate. 5,10-Methylenetetrahydrofolate + NADP+ <=> 5,10-Methenyltetrahydrofolate + NADPH (R01220, EC 1.5.1.5). Catalysed by methylenetetrahydrofolate dehydrogenase (NADP+) / methenyltetrahydrofolate cyclohydrolase: CO680_01405.
Step 3: 5,10-Methenyltetrahydrofolate <=> 10-Formyltetrahydrofolate. 5,10-Methenyltetrahydrofolate + H2O <=> 10-Formyltetrahydrofolate + H+ (R01655, EC 3.5.4.9). Catalysed by methylenetetrahydrofolate dehydrogenase (NADP+) / methenyltetrahydrofolate cyclohydrolase: CO680_01405.
Step 4: 10-Formyltetrahydrofolate <=> Tetrahydrofolate. Tetrahydrofolate + Formate + ATP <=> ADP + Orthophosphate + 10-Formyltetrahydrofolate (R00943, EC 6.3.4.3). Catalysed by formate--tetrahydrofolate ligase: CO680_01750.

[Further reactions]
* 5,10-Methylenetetrahydrofolate <=> Dihydrofolate. dUMP + 5,10-Methylenetetrahydrofolate <=> Dihydrofolate + dTMP (R02101, EC 2.1.1.45). Catalysed by thymidylate synthase: CO680_07970.
* Dihydrofolate <=> Tetrahydrofolate. Tetrahydrofolate + NAD+ <=> Dihydrofolate + NADH + H+ (R00936, EC 1.5.1.3). Catalysed by dihydrofolate reductase: CO680_04415.
* Dihydrofolate <=> Tetrahydrofolate. Tetrahydrofolate + NADP+ <=> Dihydrofolate + NADPH + H+ (R00939, EC 1.5.1.3). Catalysed by dihydrofolate reductase: CO680_04415.
* Folinic acid => 5,10-Methenyltetrahydrofolate. ATP + Folinic acid + H+ <=> ADP + Orthophosphate + 5,10-Methenyltetrahydrofolate (R02301, EC 6.3.3.2). Catalysed by 5-formyltetrahydrofolate cyclo-ligase: CO680_00950.
* 5,10-Methenyltetrahydrofolate => Tetrahydrofolate. 5'-Phosphoribosylglycinamide + 5,10-Methenyltetrahydrofolate + H2O <=> 5'-Phosphoribosyl-N-formylglycinamide + Tetrahydrofolate (R04326, EC 2.1.2.2). Catalysed by phosphoribosylglycinamide formyltransferase 1: CO680_06865.
* 10-Formyltetrahydrofolate => Tetrahydrofolate. L-Methionyl-tRNA + 10-Formyltetrahydrofolate <=> Tetrahydrofolate + N-Formylmethionyl-tRNA (R03940, EC 2.1.2.9). Catalysed by methionyl-tRNA formyltransferase: CO680_01925.
* 10-Formyltetrahydrofolate <=> Tetrahydrofolate. 10-Formyltetrahydrofolate + 5'-Phosphoribosylglycinamide <=> Tetrahydrofolate + 5'-Phosphoribosyl-N-formylglycinamide (R04325, EC 2.1.2.2). Catalysed by phosphoribosylglycinamide formyltransferase 1: CO680_06865.
* 10-Formyltetrahydrofolate <=> Tetrahydrofolate. 10-Formyltetrahydrofolate + 1-(5'-Phosphoribosyl)-5-amino-4-imidazolecarboxamide <=> Tetrahydrofolate + 1-(5'-Phosphoribosyl)-5-formamido-4-imidazolecarboxamide (R04560, EC 2.1.2.3). Catalysed by phosphoribosylaminoimidazolecarboxamide formyltransferase / IMP cyclohydrolase: purH (CO680_06860).
* Folate => Tetrahydrofolate. Tetrahydrofolate + 2 NAD+ <=> Folate + 2 NADH + 2 H+ (R00937, EC 1.5.1.3). Catalysed by dihydrofolate reductase: CO680_04415.
* Folate => Tetrahydrofolate. Tetrahydrofolate + 2 NADP+ <=> Folate + 2 NADPH + 2 H+ (R00940, EC 1.5.1.3). Catalysed by dihydrofolate reductase: CO680_04415.
* Folate <=> Dihydrofolate. Dihydrofolate + NAD+ <=> Folate + NADH + H+ (R02235, EC 1.5.1.3). Catalysed by dihydrofolate reductase: CO680_04415.
* Folate <=> Dihydrofolate. Dihydrofolate + NADP+ <=> Folate + NADPH + H+ (R02236, EC 1.5.1.3). Catalysed by dihydrofolate reductase: CO680_04415.

[Modules complete in this genome]
* C1-unit interconversion, prokaryotes (M00140)
